Organism: Haloarchaeobius iranensis. Proteins placed by automatic annotation (unreviewed entries).

Sub-pathway: (S)-malate from fumarate
Step 1 of 1: fumarate hydratase (EC 4.2.1.2). Genes: fumC (SAMN05192554_107109, A0A1G9W2F2)
  (S)-malate = fumarate + H2O [RHEA:12460]

Sub-pathway: isocitrate from oxaloacetate
Step 1 of 2: citrate synthase (unknown stereospecificity) (EC 2.3.3.16); citrate (Si)-synthase (EC 2.3.3.1). Genes: SAMN05192554_14012 (A0A1H0BHA1)
  oxaloacetate + acetyl-CoA + H2O = citrate + CoA + H(+) [RHEA:16845]

Sub-pathway: succinate from succinyl-CoA (ligase route)
Step 1 of 1: succinate--CoA ligase (ADP-forming) (EC 6.2.1.5); succinate--CoA ligase (GDP-forming) (EC 6.2.1.4). Genes: sucD (SAMN05192554_103115, A0A1G9TT07), sucC (SAMN05192554_103114, A0A1G9TUE2)
  succinate + ATP + CoA = succinyl-CoA + ADP + phosphate [RHEA:17661]
  GTP + succinate + CoA = succinyl-CoA + GDP + phosphate [RHEA:22120]

Pathway: tricarboxylic acid cycle (carbohydrate metabolism) in Haloarchaeobius iranensis.
